Riboflavin metabolism in unclassified Bacteroides (metagenomic species pangenome msp_1821)
Subsystem of Gut microbiome atlas model msp_1821, a genome-scale metabolic model of unclassified Bacteroides (metagenomic species pangenome msp_1821). It holds 10 reactions.
The model file names no subsystems; reactions are grouped by the subsystem or pathway that their identifiers have in BiGG, VMH, KEGG or MetaCyc, so a group may be only a fragment of its pathway.

reaction | equation | compartment | EC | gene rule | PMID
GTP 7,8-8,9-dihydrolase (pyrophosphate-forming) | 3 H2O + GTP => PPi + Formate + H+ + 2,5-Diamino-6-(5'-phosphoribosylamino)-4-pyrimidineone | cytosol | 3.5.4.25 | - | -
2,5-Diamino-6-hydroxy-4-(5-phosphoribosylamino)-pyrimidine | H2O + H+ + 2,5-Diamino-6-(5'-phosphoribosylamino)-4-pyrimidineone => NH3 + 5-Amino-6--5-phosphoribosylaminouracil | cytosol | 3.5.4.26 | - | -
5-amino-6-(5-phosphoribitylamino)uracil:NADP+ 1'-oxidoreductase | NADPH + H+ + 5-Amino-6--5-phosphoribosylaminouracil => NADP + 5-Amino-6--5-phosphoribitylaminouracil | cytosol | 1.1.1.193 | - | -
pyrimidine phosphatase | H2O + 5-Amino-6--5-phosphoribitylaminouracil => Phosphate + H+ + 4--1-D-Ribitylamino-5-aminouracil | cytosol | 3.1.3.- | - | -
6,7-Dimethyl-8-(1-D-ribityl)lumazine:6,7-dimethyl-8-(1-D-ribityl) | 4--1-D-Ribitylamino-5-aminouracil + 3-4-dihydroxy-2-butanone4-phosphate <=> 2 H2O + Phosphate + H+ + 6-7-Dimethyl-8--1-D-ribityllumazine | cytosol | 2.5.1.9 | - | -
6,7-Dimethyl-8-(1-D-ribityl)lumazine:6,7-dimethyl-8-(1-D-ribityl) | 2 6-7-Dimethyl-8--1-D-ribityllumazine => Riboflavin + 4--1-D-Ribitylamino-5-aminouracil | cytosol | 2.5.1.9 | - | -
ATP:riboflavin 5'-phosphotransferase | ATP + Riboflavin => ADP + FMN | cytosol | 2.7.1.26 | - | -
ATP:FMN adenylyltransferase | ATP + FMN => PPi + FAD | cytosol | 2.7.7.2 | - | -
Riboflavin-5-phosphate phosphohydrolase (acid optimum) | H2O + FMN => Phosphate + H+ + Riboflavin | cytosol | 3.1.3.2 | - | -
3,4-Dihydroxy-2-butanone 4-phosphate synthase | D-Ribulose5-phosphate => Formate + H+ + 3-4-dihydroxy-2-butanone4-phosphate | cytosol | 4.1.99.12 | - | -